Organism: Flavobacterium phragmitis. Proteins placed by automatic annotation (unreviewed entries).

Sub-pathway: heme O from protoheme
Step 1 of 1: heme o synthase (EC 2.5.1.141). Genes: ctaB (SAMN05216297_10412, A0A1I1PK16)
  heme b + (2E,6E)-farnesyl diphosphate + H2O = Fe(II)-heme o + diphosphate [RHEA:28070]

Pathway: heme O biosynthesis (porphyrin-containing compound metabolism) in Flavobacterium phragmitis.
